# RNA biosynthesis > DNA-dependent RNA polymerase (Pol) complexes > Pol I-V shared regulatory components > subunit 9

Organism: Selaginella moellendorffii
Source: MapMan bin assignment (PLAZA 5.0)

Genes assigned to this bin (3):
- SMO174G0170
- SMO304G0059
- SMO364G0316

Identifier: 15.1.6.7
Parent bin: RNA biosynthesis > DNA-dependent RNA polymerase (Pol) complexes > Pol I-V shared regulatory components
